EMBL GEMs Jannaschia seosinensis CECT 7799: Reactions with no subsystem
Organism: Jannaschia seosinensis CECT 7799
17 reactions and 9 genes.

1. Alcohol dehydrogenase (propanol) (ALCD3), EC 1.1.1.202
   NAD+ + 1-Propanol <-> H+ + NADH + Propanal  (cytosol)

2. 3 hydroxyacyl CoA dehydratase  3 hydroxydodecanoyl CoA (ECOAH5_2)
   (S)-3-Hydroxydodecanoyl-CoA <-> H2O + Trans Dodec 2 enoyl CoA  (cytosol)
   Genes: WP_055663236.1

3. Ferredoxin : nadp reductase (FRNDPR2r_1)
   H+ + NADH + 2 NADP+ + Ferredoxin (reduced form 4:2) -> NAD+ + 2 NADPH + Ferredoxin (oxidized form 4:2)  (cytosol)
   Genes: WP_055663866.1

4. Glutaredoxin reductase (GRXR), EC 1.8.4.2
   Glutaredoxin (oxidized) + 2 Reduced glutathione -> Glutaredoxin (reduced) + Oxidized glutathione  (cytosol)
   Genes: WP_055662303.1

5. SCYSSL (SCYSSL_1)
   2 Reduced glutathione + S-Sulfo-L-cysteine <-> L-Cysteine + Oxidized glutathione + H+ + Sulfite  (cytosol)

6. Biomass reaction (Growth)
   0.000215957 10-Formyltetrahydrofolate + 0.497466 L-Alanine + 0.000215957 S-Adenosyl-L-methionine + 0.286451 L-Arginine + 0.233442 L-Asparagine + 0.233442 L-Aspartate + 52.4155 ATP + 0.00504062 Calcium + 0.00504062 Chloride + 0.000557809 CoA + 9.68419e-05 Co2+ + 0.129292 CTP + 0.000686609 Cu2+ + 0.0886878 L-Cysteine + 0.0253397 DATP + 0.0261638 DCTP + 0.0261638 DGTP + 0.0253397 DTTP + 0.000215957 FAD + 0.00650293 Fe2+ + 0.00756142 Fe3+ + 0.254849 L-Glutamine + 0.254849 L-Glutamate + 0.59329 Glycine + 0.208303 GTP + 47.0666 H2O + 0.0917461 L-Histidine + 0.281354 L-Isoleucine + 0.189029 Potassium + 0.436303 L-Leucine + 0.332324 L-Lysine + 0.148832 L-Methionine + 0.00840103 Magnesium + 0.000215957 5,10-Methylenetetrahydrofolate + 0.000669178 Mn2+ + 9.68419e-05 Menaquinol 8 + 0.00177318 NAD+ + 0.000432883 NADP+ + 0.179414 L-Phenylalanine + 0.214074 L-Proline + 0.000215957 Pyridoxal 5'-phosphate + 0.000215957 Riboflavin + 0.208977 L-Serine + 0.004201 Sulfate + 0.000215957 5,6,7,8-Tetrahydrofolate + 0.000215957 Thiamine diphosphate + 0.245675 L-Threonine + 0.0550478 L-Tryptophan + 0.133541 L-Tyrosine + 0.0968419 Undecaprenyl-diphospho-N-acetylmuramoyl-(N-acetylglucosamine)-L-ala-D-glu-meso-2,6-diaminopimeloyl-D-ala-D-ala + 0.139553 UTP + 0.409798 L-Valine + 0.000330231 Zinc -> 52.2462 ADP + 52.2462 H+ + 52.242 Phosphate + 0.749462 Diphosphate  (cytosol)

7. Carboxylic acid dissociation (H2CO3D2)
   H+ + Bicarbonate <-> Carbonic acid  (cytosol)

8. 3 hydroxyacyl CoA dehydrogenase  acetoacetyl CoA (HACD1_2)
   Acetoacetyl-CoA + H+ + NADH <-> NAD+ + S 3 Hydroxybutyryl CoA  (cytosol)
   Genes: WP_055663426.1

9. 3 hydroxyacyl CoA dehydratase  3 hydroxybutanoyl CoA (ECOAH1_2)
   S 3 Hydroxybutyryl CoA <-> Crotonoyl-CoA + H2O  (cytosol)
   Genes: WP_055663236.1

10. 3-ketoacyl-CoA thiolase (KAT2), EC 2.3.1.9
   3-Oxohexanoyl-CoA + CoA -> Acetyl-CoA + Butanoyl-CoA  (cytosol)
   Genes: WP_055662661.1

11. Hydroxymethylglutaryl CoA synthase (ir) (HMGCOASi), EC 2.3.3.10
   Acetoacetyl-CoA + Acetyl-CoA + H2O -> CoA + H+ + Hydroxymethylglutaryl CoA  (cytosol)

12. Phosphoglycerate kinase (PGK_1)
   3-Phospho-D-glyceroyl phosphate + ADP <-> 3-Phospho-D-glycerate + ATP  (cytosol)
   Genes: WP_055664926.1

13. Phosphoglycerate mutase (PGM_1), EC 5.4.2.12
   3-Phospho-D-glycerate <-> D-Glycerate 2-phosphate  (cytosol)
   Genes: WP_055662292.1

14. Xylose isomerase (XYLI2i), EC 5.3.1.5
   D-Fructose -> D-Glucose  (cytosol)
   Genes: WP_055664025.1

15. Cystathionine g lyase (CYSTGL_1)
   H2O + L Cystathionine -> 2-Oxobutanoate + L-Cysteine + Ammonium  (cytosol)
   Genes: WP_055664510.1

16. Cystathionine b lyase (CYSTL_1)
   H2O + L Cystathionine -> L-Homocysteine + Ammonium + Pyruvate  (cytosol)
   Genes: WP_055664510.1

17. Cystathionine b synthase (CYSTS_2)
   L-Homocysteine + L-Serine -> H2O + L Cystathionine  (cytosol)